Homologous recombination - Turicibacter sanguinis
KEGG pathway tsg03440
Organism: Turicibacter sanguinis (Prokaryotes > Bacteria > other Bacillota > Turicibacter)
Derived from the reference map by orthology, which does not show that the pathway is active here.
Class: Genetic Information Processing > Replication and repair

Homologous recombination (HR) is essential for the accurate repair of DNA double-strand breaks (DSBs), potentially lethal lesions. HR takes place in the late S-G2 phase of the cell cycle and involves the generation of a single-stranded region of DNA, followed by strand invasion, formation of a Holliday junction, DNA synthesis using the intact strand as a template, branch migration and resolution. It is investigated that RecA/Rad51 family proteins play a central role. The breast cancer susceptibility protein Brca2 and the RecQ helicase BLM (Bloom syndrome mutated) are tumor suppressors that maintain genome integrity, at least in part, through HR.

[Genes]
* recJ (HLK68_00265): single-stranded-DNA-specific exonuclease RecJ [K07462; EC 3.1.-.-]
* ssb (HLK68_00070): single-stranded DNA-binding protein [K03111]
* ssb (HLK68_03015): single-stranded DNA-binding protein [K03111]
* recF (HLK68_05040): DNA replication/repair protein RecF [K03629]
* recO (HLK68_09615): DNA repair protein RecO [K03584]
* recR (HLK68_03435): recombination protein RecR [K06187]
* recA (HLK68_09470): recombinase RecA [K03553]
* polA (HLK68_01050): DNA polymerase I [K02335; EC 2.7.7.7]
* ruvA (HLK68_00310): Holliday junction branch migration protein RuvA [K03550]
* ruvB (HLK68_00300): Holliday junction branch migration DNA helicase RuvB [K03551; EC 5.6.2.4]
* recG (HLK68_14220): ATP-dependent DNA helicase RecG [K03655; EC 5.6.2.4]
* HLK68_13065: ATP-dependent RecD-like DNA helicase [K03581; EC 3.1.11.5]
* dnaE (HLK68_01145): DNA polymerase III subunit alpha [K02337; EC 2.7.7.7]
* HLK68_13695: PolC-type DNA polymerase III [K03763; EC 2.7.7.7]
* dnaN (HLK68_05095): DNA polymerase III subunit beta [K02338; EC 2.7.7.7]
* dnaX (HLK68_03445): DNA polymerase III subunit gamma/tau [K02343; EC 2.7.7.7]
* holA (HLK68_12935): DNA polymerase III subunit delta [K02340; EC 2.7.7.7]
* holB (HLK68_03240): DNA polymerase III subunit delta' [K02341; EC 2.7.7.7]
* HLK68_14365: DNA polymerase III subunit epsilon [K02342; EC 2.7.7.7]
* priA (HLK68_14335): primosomal protein N' [K04066; EC 5.6.2.4]
